Organism: Struthidea cinerea. Proteins placed by automatic annotation (unreviewed entries).

Member: aminocarboxymuconate-semialdehyde decarboxylase (EC 4.1.1.45). Genes: Acmsd (STRCIN_R06714, A0A7K8FEM0)
  (2Z,4Z)-2-amino-3-carboxymuconate 6-semialdehyde + H(+) = 2-aminomuconate 6-semialdehyde + CO2 [RHEA:16557]

Pathway: quinolate metabolism (secondary metabolite metabolism) in Struthidea cinerea.
